Organism: Flaviaestuariibacter flavus. Proteins placed by automatic annotation (unreviewed entries).

Sub-pathway: FAD from FMN
Step 1 of 1: FAD synthase (EC 2.7.7.2); riboflavin kinase (EC 2.7.1.26). Genes: ribF (EPD60_02170, A0A4R1BNV5)
  FMN + ATP + H(+) = FAD + diphosphate [RHEA:17237]
  riboflavin + ATP = FMN + ADP + H(+) [RHEA:14357]

Pathway: FAD biosynthesis (cofactor biosynthesis) in Flaviaestuariibacter flavus.
